L-threonine biosynthesis in Gaeumannomyces tritici R3-111a-1

Class: Amino-acid biosynthesis. Proteins placed by automatic annotation (unreviewed entries).

Sub-pathway: L-threonine from L-aspartate
Step 2 of 5: aspartate-semialdehyde dehydrogenase (EC 1.2.1.11). Genes: 20352214 (J3PE33)
  L-aspartate 4-semialdehyde + phosphate + NADP(+) = 4-phospho-L-aspartate + NADPH + H(+) [RHEA:24284]
Step 3 of 5: homoserine dehydrogenase (EC 1.1.1.3). Genes: 20340624 (J3NFX2)
  L-homoserine + NADP(+) = L-aspartate 4-semialdehyde + NADPH + H(+) [RHEA:15761]
Step 4 of 5: homoserine kinase (EC 2.7.1.39). Genes: 20354497 (J3PKI4)
  L-homoserine + ATP = O-phospho-L-homoserine + ADP + H(+) [RHEA:13985]
